Protoheme biosynthesis in Brevibacillus borstelensis AK1

Class: Porphyrin-containing compound metabolism. Proteins placed by automatic annotation (unreviewed entries).

Member: coproporphyrinogen III oxidase (coproporphyrin-forming) (EC 1.3.3.15). Genes: I532_08557 (M8DH91)
  coproporphyrinogen III + 3 O2 = coproporphyrin III + 3 H2O2 [RHEA:43436]
Member: coproporphyrin ferrochelatase (EC 4.99.1.9). Genes: cpfC (I532_08562, M8DH35)
  Fe-coproporphyrin III + 2 H(+) = coproporphyrin III + Fe(2+) [RHEA:49572]
